# AGFG1
Organism: Homo sapiens

Predicted complexes listed under this subunit:
1. FAH, AGFG1 [hu.MAP3]
2. AGFG1, PITPNA [hu.MAP]
3. AGFG2, AGFG1 [hu.MAP3]
4. AGFG2, FAH, AGFG1 [hu.MAP3]
5. AGFG2, AGFG1, ISOC1 [hu.MAP2]
6. SH3BGRL, AGFG2, LAP3, AGFG1, KHDC4, STARD7 [hu.MAP2]